Pathway: Protein export - Micromonospora profundi
KEGG pathway mprn03060
Organism: Micromonospora profundi (Prokaryotes > Bacteria > Actinomycetota > Micromonospora)
Genes are placed on KEGG's reference pathway by orthology. The organism may not use every step.
Only part of this genome's gene assignments is listed here.
Class: Genetic Information Processing > Folding, sorting and degradation

Genes
* ffs (Q3V37_08210): signal recognition particle 4.5S RNA [K01983]
* secA (Q3V37_02020): preprotein translocase subunit SecA [K03070; EC 7.4.2.8]
* secA2 (Q3V37_20870): accessory Sec system translocase SecA2 [K03070; EC 7.4.2.8]
* secD (Q3V37_26895): preprotein translocase subunit SecD [K03072]
* secE (Q3V37_10280): preprotein translocase subunit SecE [K03073]
* secF (Q3V37_26890): preprotein translocase subunit SecF [K03074]
* secG (Q3V37_16600): preprotein translocase subunit SecG [K03075]
* secY (Q3V37_10465): preprotein translocase subunit SecY [K03076]
* lepB (Q3V37_00130): signal peptidase I [K03100; EC 3.4.21.89]
* lepB (Q3V37_00135): signal peptidase I [K03100; EC 3.4.21.89]
* Q3V37_04840: S26 family signal peptidase [K03100; EC 3.4.21.89]
* lspA (Q3V37_15985): signal peptidase II [K03101; EC 3.4.23.36]
* ffh (Q3V37_00185): signal recognition particle protein [K03106; EC 3.6.5.4]
* ftsY (Q3V37_00210): fused signal recognition particle receptor [K03110]
* tatA (Q3V37_21415): sec-independent protein translocase protein TatA [K03116]
* tatC (Q3V37_21420): sec-independent protein translocase protein TatC [K03118]
* yajC (Q3V37_26900): preprotein translocase subunit YajC [K03210]
* Q3V37_12010: membrane protein insertase YidC [K03217]
